A KEGG organism pathway
Organism: Burkholderia stabilis (Prokaryotes > Bacteria > Betaproteobacteria > Burkholderia)
Projected from a reference pathway through KEGG orthologs, so not all of it need apply to this organism.

Reaction sequence 1 (genes listed for only part of it)
Step 1: Sulfur-carrier protein => Adenylyl-[sulfur-carrier protein]. Reaction R07459. No gene is listed for this step.
Step 2: Adenylyl-[sulfur-carrier protein] => Thiocarboxy-[sulfur-carrier protein]. Reaction R07461. No gene is listed for this step.
Step 3: New starting compound: Glycine => Iminoglycine. Glycine + Oxygen <=> Iminoglycine + Hydrogen peroxide (R07463, EC 1.4.3.19). Catalysed by glycine oxidase: BBJ41_11780.
Step 4: 1-Deoxy-D-xylulose 5-phosphate + Iminoglycine + Thiocarboxy-[sulfur-carrier protein] => 2-[(2R,5Z)-2-Carboxy-4-methylthiazol-5(2H)-ylidene]ethyl phosphate. 1-Deoxy-D-xylulose 5-phosphate + Iminoglycine + Thiocarboxy-[sulfur-carrier protein] <=> 2-[(2R,5Z)-2-Carboxy-4-methylthiazol-5(2H)-ylidene]ethyl phosphate + Sulfur-carrier protein + 2 H2O (R10247, EC 2.8.1.10). Catalysed by thiazole synthase: BBJ41_11790.
Step 5: 2-[(2R,5Z)-2-Carboxy-4-methylthiazol-5(2H)-ylidene]ethyl phosphate => 2-(2-Carboxy-4-methylthiazol-5-yl)ethyl phosphate. Reaction R09977. No gene is listed for this step.
Step 6: New starting compound: Aminoimidazole ribotide => 4-Amino-2-methyl-5-(phosphooxymethyl)pyrimidine. Aminoimidazole ribotide + S-Adenosyl-L-methionine <=> 4-Amino-2-methyl-5-(phosphooxymethyl)pyrimidine + 5'-Deoxyadenosine + L-Methionine + Formate + CO (R03472, EC 4.1.99.17). Catalysed by phosphomethylpyrimidine synthase: BBJ41_06010.
Step 7: 4-Amino-2-methyl-5-(phosphooxymethyl)pyrimidine => 4-Amino-5-hydroxymethyl-2-methylpyrimidine diphosphate. ATP + 4-Amino-2-methyl-5-(phosphooxymethyl)pyrimidine <=> ADP + 4-Amino-5-hydroxymethyl-2-methylpyrimidine diphosphate (R04509, EC 2.7.4.7). Catalysed by hydroxymethylpyrimidine/phosphomethylpyrimidine kinase: BBJ41_07850, BBJ41_01710.
Step 8: 4-Amino-5-hydroxymethyl-2-methylpyrimidine diphosphate + 2-(2-Carboxy-4-methylthiazol-5-yl)ethyl phosphate => Thiamin monophosphate. 4-Amino-5-hydroxymethyl-2-methylpyrimidine diphosphate + 2-(2-Carboxy-4-methylthiazol-5-yl)ethyl phosphate <=> Thiamin monophosphate + Diphosphate + CO2 (R10712, EC 2.5.1.3). Catalysed by thiamine-phosphate pyrophosphorylase: BBJ41_11795, BBJ41_32100.
Step 9: Thiamin monophosphate => Thiamin diphosphate. ATP + Thiamin monophosphate <=> ADP + Thiamin diphosphate (R00617, EC 2.7.4.16). Catalysed by thiamine-monophosphate kinase: BBJ41_09110.

Reaction sequence 2 (genes listed for only part of it)
Step 1: 5-(2-Hydroxyethyl)-4-methylthiazole => 4-Methyl-5-(2-phosphooxyethyl)thiazole. Reaction R04448. No gene is listed for this step.
Step 2: New starting compound: 4-Amino-5-hydroxymethyl-2-methylpyrimidine => 4-Amino-2-methyl-5-(phosphooxymethyl)pyrimidine. ATP + 4-Amino-5-hydroxymethyl-2-methylpyrimidine <=> ADP + 4-Amino-2-methyl-5-(phosphooxymethyl)pyrimidine (R03471, EC 2.7.1.49). Catalysed by hydroxymethylpyrimidine/phosphomethylpyrimidine kinase: BBJ41_07850, BBJ41_01710.
Step 3: 4-Amino-2-methyl-5-(phosphooxymethyl)pyrimidine => 4-Amino-5-hydroxymethyl-2-methylpyrimidine diphosphate. Reaction R04509 (BBJ41_07850, BBJ41_01710), as in step 7 of reaction sequence 1.
Step 4: 4-Amino-5-hydroxymethyl-2-methylpyrimidine diphosphate + 4-Methyl-5-(2-phosphooxyethyl)thiazole => Thiamin monophosphate. 4-Amino-5-hydroxymethyl-2-methylpyrimidine diphosphate + 4-Methyl-5-(2-phosphooxyethyl)thiazole <=> Diphosphate + Thiamin monophosphate (R03223, EC 2.5.1.3). Catalysed by thiamine-phosphate pyrophosphorylase: BBJ41_11795, BBJ41_32100.

Further reactions
- Thiamin monophosphate => Thiamine. Thiamin monophosphate + H2O <=> Thiamine + Orthophosphate (R02135, EC 3.1.3.1, 3.1.3.100). Catalysed by alkaline phosphatase: BBJ41_29245, BBJ41_29250; ribosome biogenesis GTPase / thiamine phosphate phosphatase: BBJ41_06760.
- Thiamin diphosphate => Thiamin monophosphate. Thiamin diphosphate + H2O <=> Thiamin monophosphate + Orthophosphate (R00615, EC 3.6.1.-). Catalysed by ribosome biogenesis GTPase / thiamine phosphate phosphatase: BBJ41_06760.
- Thiamin diphosphate => Thiamin triphosphate. Thiamin diphosphate + ADP <=> Thiamin triphosphate + AMP (R11319, EC 2.7.4.3). Catalysed by adenylate kinase: BBJ41_16070.
- D-Glyceraldehyde 3-phosphate + Pyruvate => 1-Deoxy-D-xylulose 5-phosphate. Pyruvate + D-Glyceraldehyde 3-phosphate <=> 1-Deoxy-D-xylulose 5-phosphate + CO2 (R05636, EC 2.2.1.7). Catalysed by 1-deoxy-D-xylulose-5-phosphate synthase: BBJ41_32260.
- [Enzyme]-cysteine + L-Cysteine => [Enzyme]-S-sulfanylcysteine. [Enzyme]-cysteine + L-Cysteine <=> [Enzyme]-S-sulfanylcysteine + L-Alanine (R07460, EC 2.8.1.7). Catalysed by cysteine desulfurase: BBJ41_00410, BBJ41_31265, BBJ41_28960, BBJ41_29765.

Name of this pathway: Thiamine metabolism - Burkholderia stabilis
KEGG pathway bstl00730
Class: Metabolism > Metabolism of cofactors and vitamins
